KBase model GCF_001444365.1, a genome-scale metabolic model of Colwellia sp. MT41: subsystems with one or two reactions
The model file names no subsystems; reactions are grouped by the subsystem or pathway that their identifiers have in BiGG, VMH, KEGG or MetaCyc, so a group may be only a fragment of its pathway.

1. Sulfate adenyltransferase
   H2O + ATP + GTP + Sulfate ⇌ Phosphate + PPi + GDP + H+ + APS  (cytosol)
   Genes: CMT41_RS10440 and CMT41_RS10435
2. O3-acetyl-L-serine:thiosulfate 2-amino-2-carboxyethyltransferase (reducing, L-cysteine-forming), EC 2.5.1.47, 2.5.1.49
   H2S2O3 + O-Acetyl-L-serine + trdrd → Acetate + H+ + Sulfite + L-Cysteine + trdox  (cytosol)
   Genes: CMT41_RS03030 and CMT41_RS03020 and CMT41_RS09995
Subsystem: Cysteine Metabolism

1. Lactose galactohydrolase, EC 3.2.1.108, 3.2.1.23
   H2O + LACT ⇌ D-Glucose + Galactose  (cytosol)
   Genes: CMT41_RS17145
Subsystem: Alternate Carbon Metabolism

1. D-arabinose-5-phosphate aldose-ketose-isomerase, EC 5.3.1.13
   D-Arabinose5-phosphate ⇌ D-Ribulose5-phosphate  (cytosol)
   Genes: CMT41_RS15880
Subsystem: superpathway of (Kdo)2-lipid A biosynthesis

1. diphosphate phosphohydrolase, EC 3.6.1.1
   H2O + PPi → 2 Phosphate + H+  (cytosol)
   Genes: CMT41_RS01660 or CMT41_RS03185
Subsystem: (aminomethyl)phosphonate degradation

1. ATP:acetate phosphotransferase, EC 2.7.2.1, 2.7.2.15
   ATP + Acetate ⇌ ADP + Acetylphosphate  (cytosol)
   Genes: CMT41_RS06860
2. acetyl-CoA:phosphate acetyltransferase, EC 2.3.1.8
   Phosphate + Acetyl-CoA ⇌ CoA + Acetylphosphate  (cytosol)
   Genes: CMT41_RS06855
Subsystem: Taurine and hypotaurine metabolism

1. H2Ot5
   H2O [cytosol] → H2O [extracellular space]
2. L-lysine transport out via proton antiport reversible
   L-Lysine [cytosol] + H+ [extracellular space] ⇌ L-Lysine [extracellular space] + H+ [cytosol]
   Genes: CMT41_RS16750 and CMT41_RS08660 and CMT41_RS14140
Subsystem: Transport, Vacuolar

1. 1D-myo-Inositol 1-phosphate phosphohydrolase, EC 3.1.3.25
   H2O + Inositol 1-phosphate → Phosphate + L-Inositol  (cytosol)
   Genes: CMT41_RS04495
2. 1D-myo-Inositol 4-phosphate phosphohydrolase, EC 3.1.3.25
   H2O + Inositol 4-phosphate → Phosphate + L-Inositol  (cytosol)
   Genes: CMT41_RS04495
Subsystem: Inositol phosphate metabolism

1. dihydroorotic acid (menaquinone-8), EC 1.3.3.1
   S-Dihydroorotate + Menaquinone 8 → Orotate + Menaquinol 8  (cytosol)
   Genes: CMT41_RS08300
Subsystem: Purine and Pyrimidine Biosynthesis

1. D-Fructose-1,6-bisphosphate 1-phosphohydrolase, EC 3.1.3.11
   H2O + D-fructose-1,6-bisphosphate → Phosphate + D-fructose-6-phosphate  (cytosol)
   Genes: CMT41_RS16225
2. D-fructose-1,6-bisphosphate D-glyceraldehyde-3-phosphate-lyase (glycerone-phosphate-forming), EC 4.1.2.13
   D-fructose-1,6-bisphosphate ⇌ Glycerone-phosphate + Glyceraldehyde3-phosphate  (cytosol)
   Genes: CMT41_RS13500
Subsystem: Methane metabolism

1. (5-Glutamyl)-peptide:amino-acid 5-glutamyltransferase, EC 2.3.2.2
   L-Glutamate + L-3-Cyanoalanine ⇌ H2O + gamma-Glutamyl-beta-cyanoalanine  (cytosol)
   Genes: CMT41_RS10400 and CMT41_RS17815
Subsystem: Cyanoamino acid metabolism

1. trans-hexaprenyltranstransferase, EC 2.5.1.-, 2.5.1.30
   Isopentenyldiphosphate + all-trans-Hexaprenyl diphosphate → PPi + H+ + all-trans-Heptaprenyl diphosphate  (cytosol)
   Genes: CMT41_RS15760
Subsystem: Teichoic acid biosynthesis

1. acyl-CoA:sn-glycerol-3-phosphate 1-O-acyltransferase, EC 2.3.1.15
   Glycerol-3-phosphate + strcoa → CoA + 1-octadecanoyl-sn-glycerol 3-phosphate  (cytosol)
   Genes: CMT41_RS00615 or (CMT41_RS09795 and CMT41_RS14940)
Subsystem: superpathway of phospholipid biosynthesis I (bacteria)

1. Sedoheptulose 1,7-bisphosphate D-glyceraldehyde-3-phosphate-lyase, EC 4.1.2.-, 4.1.2.13
   Sedoheptulose 1,7-bisphosphate ⇌ Glycerone-phosphate + D-Erythrose4-phosphate  (cytosol)
   Genes: CMT41_RS13500
2. D-Fructose 6-phosphate:D-glyceraldehyde-3-phosphate glycolaldehyde transferase, EC 2.2.1.1
   D-fructose-6-phosphate + Glyceraldehyde3-phosphate ⇌ D-Xylulose5-phosphate + D-Erythrose4-phosphate  (cytosol)
   Genes: CMT41_RS13485
Subsystem: Carbon fixation in photosynthetic organisms

1. Undecaprenyl-diphospho-N-acetylmuramoyl-(N-acetylglucosamine)-, EC 6.3.1.2
   ATP + NH3 + Undecaprenyl-diphospho-N-acetylmuramoyl-(N-acetylglucosamine)-L-alanyl-D-glutamyl-L-lysyl-D-alanyl-D-alanine → ADP + Phosphate + H+ + Undecaprenyl-diphospho-N-acetylmuramoyl-(N-acetylglucosamine)-L-alanyl-D-glutaminyl-L-lysyl-D-alanyl-D-alanine  (cytosol)
   Genes: CMT41_RS01710
Subsystem: Peptidoglycan Metabolism

1. UTP:alpha-D-glucose-1-phosphate uridylyltransferase, EC 2.7.7.9
   UTP + Glucose-1-phosphate ⇌ PPi + UDP-glucose  (cytosol)
   Genes: CMT41_RS02280 and CMT41_RS10595
2. 2,5-dioxopentanoate:NADP+ 5-oxidoreductase, EC 1.2.1.26, 1.2.1.3
   H2O + NADP + 2,5-Dioxopentanoate → NADPH + 2-Oxoglutarate + 2 H+  (cytosol)
   Genes: CMT41_RS05465
Subsystem: Pentose and glucuronate interconversions

1. 5-Carboxymethyl-2-hydroxymuconate delta2,delta4-2-oxo,delta3-isomerase, EC 5.3.3.10
   5-Carboxymethyl-2-hydroxymuconate ⇌ 5-Carboxy-2-oxohept-3-enedioate  (cytosol)
   Genes: CMT41_RS07230
Subsystem: Tyrosine metabolism

1. ATP:lipoate adenylyltransferase, EC 2.7.7.63
   ATP + Lipoate ⇌ PPi + Lipoyl-AMP  (cytosol)
   Genes: CMT41_RS01100
Subsystem: Lipoic acid metabolism

1. Superoxide:superoxide oxidoreductase, EC 1.15.1.1
   2 H+ + 2 O2- → O2 + H2O2  (cytosol)
   Genes: CMT41_RS11850
Subsystem: superoxide radicals degradation

1. GTP 7,8-8,9-dihydrolase, EC 3.5.4.16
   H2O + GTP → Formate + H+ + 7,8-Dihydroneopterin 3'-triphosphate  (cytosol)
   Genes: CMT41_RS08785 or CMT41_RS15725
2. 1,4-dihydroxy-2-naphthoate octaprenyltransferase, EC 2.5.1.74
   1-4-Dihydroxy-2-naphthoate + Farnesylfarnesylgeraniol → CO2 + PPi + 2-Demethylmenaquinol 8  (cytosol)
Subsystem: superpathway of chorismate metabolism

1. fumarate reductase, EC 1.3.99.1
   Fumarate + Menaquinol 8 ⇌ Succinate + Menaquinone 8  (cytosol)
   Genes: CMT41_RS10095 or (CMT41_RS10105 and CMT41_RS10100) or (CMT41_RS10090 and CMT41_RS10095)
2. fumarate reductase, EC 1.3.99.1
   Fumarate + 2-Demethylmenaquinol 8 ⇌ Succinate + 2-Demethylmenaquinone 8  (cytosol)
   Genes: CMT41_RS10095 or (CMT41_RS10105 and CMT41_RS10100) or (CMT41_RS10090 and CMT41_RS10095)
Subsystem: Citric Acid Cycle

1. dTDP-4-amino-4,6-dideoxy-D-glucose:2-oxoglutarate aminotransferase, EC 2.6.1.33
   2-Oxoglutarate + dTDP-4-amino-4,6-dideoxy-D-glucose ⇌ L-Glutamate + dTDP-4-oxo-6-deoxy-D-glucose  (cytosol)
   Genes: CMT41_RS10635
Subsystem: Polyketide sugar unit biosynthesis

1. NADH dehydrogenase (ubiquinone-8 & 3.5 protons), EC 1.6.5.3
   NADH [cytosol] + 4.5 H+ [cytosol] + Ubiquinone-8 [cytosol] ⇌ NAD [cytosol] + 3.5 H+ [extracellular space] + Ubiquinol-8 [cytosol]
   Genes: CMT41_RS10735 and CMT41_RS10770 and CMT41_RS10745 and CMT41_RS10775 and CMT41_RS10750 and CMT41_RS10760 and CMT41_RS10765 and CMT41_RS10785 and CMT41_RS10740 and CMT41_RS10755 and CMT41_RS10790 and CMT41_RS10780
Subsystem: Oxidoreduction of electron transfer metabolites

1. Farnesyl diphosphate:Isopentenyl diphosphate farnesyl cistransferase, EC 2.5.1.-
   Isopentenyldiphosphate + Farnesyldiphosphate → PPi + H+ + trans,trans,cis-Geranylgeranyl diphosphate  (cytosol)
   Genes: CMT41_RS05970
Subsystem: rubber biosynthesis

1. rxn11040, EC 1.1.1.343, 1.1.1.44
   NAD + 6-Phospho-D-gluconate ⇌ NADH + CO2 + D-Ribulose5-phosphate  (cytosol)
   Genes: CMT41_RS09530
Subsystem: heterolactic fermentation

1. F(1)-ATPase, EC 3.6.3.14, 7.1.2.2
   ADP [cytosol] + Phosphate [cytosol] + 4 H+ [extracellular space] ⇌ H2O [cytosol] + ATP [cytosol] + 3 H+ [cytosol]
   Genes: CMT41_RS00260 and CMT41_RS00270 and CMT41_RS00255 and CMT41_RS00275 and CMT41_RS00265
Subsystem: ATP biosynthesis

1. S-adenosyl-L-methionine:uroporphyrinogen-III C-methyltransferase, EC 2.1.1.107
   S-Adenosyl-L-methionine + UroporphyrinogenIII ⇌ S-Adenosyl-homocysteine + H+ + Precorrin 1  (cytosol)
   Genes: CMT41_RS02075 and CMT41_RS04490
2. S-adenosyl-L-methionine:precorrin-1 C-methyltransferase, EC 2.1.1.107
   S-Adenosyl-L-methionine + Precorrin 1 ⇌ S-Adenosyl-homocysteine + Precorrin 2  (cytosol)
   Genes: CMT41_RS02075 and CMT41_RS04490
Subsystem: adenosylcobalamin biosynthesis II (aerobic)

1. alanine racemase, EC 5.1.1.1
   L-Alanine ⇌ D-Alanine  (cytosol)
   Genes: CMT41_RS07890
2. D-AlanineD-Alanine ligase (ADP-forming), EC 6.3.2.4
   ATP + 2 D-Alanine → ADP + Phosphate + H+ + Ala-Ala  (cytosol)
Subsystem: D-Alanine metabolism

1. Acetoacetate:CoA ligase (AMP-forming), EC 6.2.1.16
   ATP + CoA + Acetoacetate → PPi + AMP + H+ + Acetoacetyl-CoA  (cytosol)
   Genes: CMT41_RS04765 and CMT41_RS15220 and CMT41_RS10650
Subsystem: Butanoate metabolism

1. (S)-3-hydroxy-3-methylglutaryl-CoA acetoacetate-lyase (acetyl-CoA-forming), EC 4.1.3.4
   HMG-CoA ⇌ Acetyl-CoA + Acetoacetate  (cytosol)
   Genes: CMT41_RS06150
2. succinyl-CoA:acetoacetate CoA-transferase, EC 2.8.3.5
   Succinyl-CoA + Acetoacetate ⇌ Succinate + Acetoacetyl-CoA  (cytosol)
   Genes: (CMT41_RS06140 and CMT41_RS03455) or CMT41_RS06145
Subsystem: Synthesis and degradation of ketone bodies

1. geranylgeranyl-diphosphate:isopentenyl-diphosphate transtransferase, EC 2.5.1.81
   Isopentenyldiphosphate + Geranylgeranyl diphosphate → PPi + H+ + pendp  (cytosol)
   Genes: CMT41_RS15760
Subsystem: ophiobolin F biosynthesis

1. UDP-N-acetyl-D-glucosamine:undecaprenyl-phosphate N-acetyl-D-glucosamine phosphotransferase, EC 2.7.8.33
   UDP-N-acetylglucosamine + Undecaprenylphosphate ⇌ UMP + Undecaprenyl diphospho N-acetyl-glucosamine  (cytosol)
   Genes: CMT41_RS10705
Subsystem: enterobacterial common antigen biosynthesis

1. fumarate reductase complex (i.e. FRD, involved in anaerobic respiration, repressed in aerobic respiration), EC 1.3.5.1, 1.3.99.1
   Succinate + Ubiquinone-8 ⇌ Fumarate + Ubiquinol-8  (cytosol)
   Genes: CMT41_RS10095 or (CMT41_RS10105 and CMT41_RS10100) or (CMT41_RS10090 and CMT41_RS10095)
Subsystem: aerobic respiration I (cytochrome c)

1. PPTT, EC 2.5.1.-, 2.5.1.33
   Isopentenyldiphosphate + pendp → PPi + H+ + all-trans-Hexaprenyl diphosphate  (cytosol)
   Genes: CMT41_RS15760
Subsystem: Quinone Biosynthesis

1. ATP:selenide, water phosphotransferase, EC 2.7.9.3
   H2O + ATP + Selenide ⇌ Phosphate + AMP + 2 H+ + Selenophosphate  (cytosol)
   Genes: CMT41_RS03010
Subsystem: Selenocompound metabolism

1. acyl-coenzyme A ligase, EC 6.2.1.3
   ATP + CoA + ocdca → PPi + AMP + H+ + strcoa  (cytosol)
   Genes: CMT41_RS04765 and CMT41_RS15220 and CMT41_RS10650
2. acyl-coenzyme A ligase, EC 6.2.1.3
   ATP + CoA + Myristic acid → PPi + AMP + H+ + Myristoyl-CoA  (cytosol)
   Genes: CMT41_RS04765 and CMT41_RS15220 and CMT41_RS10650
Subsystem: long-chain fatty acid activation

1. O-Succinyl-L-homoserine succinate-lyase (adding cysteine), EC 2.5.1.48
   Succinate + H+ + Cystathionine ⇌ L-Cysteine + O-Succinyl-L-homoserine  (cytosol)
   Genes: CMT41_RS01930
Subsystem: Methionine and cysteine metabolism

1. isobutyryl-CoA dehydrogenase, EC 1.3.8.-
   FADH2 + Methacrylyl-CoA → FAD + H+ + Isobutyryl-CoA  (cytosol)
   Genes: CMT41_RS06185
Subsystem: L-valine degradation I

1. 3-Hydroxy-2-methylpropanoate:NAD+ oxidoreductase, EC 1.1.1.31
   NAD + 3-Hydroxyisobutyrate ⇌ NADH + H+ + 3-Oxo-2-methylpropanoate  (cytosol)
   Genes: CMT41_RS06200 or (CMT41_RS01670 and CMT41_RS06950)
Subsystem: Valine, leucine, and isoleucine metabolism

1. Succinate:(acceptor) oxidoreductase, EC 1.3.99.1
   Fumarate + FADH2 → FAD + Succinate + H+  (cytosol)
   Genes: CMT41_RS10105 or CMT41_RS10100 or (CMT41_RS10090 and CMT41_RS10095)
Subsystem: Carbon fixation pathways in prokaryotes

1. 2-Oxoglutarate dehydrogenase complex, EC 1.2.1.M9, 1.2.4.2, 1.8.1.4
   NAD + CoA + 2-Oxoglutarate ⇌ NADH + CO2 + Succinyl-CoA  (cytosol)
   Genes: CMT41_RS10085 or CMT41_RS10080
Subsystem: superpathway of cytosolic glycolysis (plants), pyruvate dehydrogenase and TCA cycle

1. potassium transport out via proton antiport, EC 2.A.37.-.-
   H+ [extracellular space] + K+ [cytosol] ⇌ H+ [cytosol] + K+ [extracellular space]
   Genes: CMT41_RS00075 or CMT41_RS00085
Subsystem: Channel-type facilitator

1. adenylate kinase (Inorganic triphosphate)
   AMP + Triphosphate ⇌ ADP + PPi  (cytosol)
   Genes: CMT41_RS13590
Subsystem: Nucleotide Metabolism

1. 4-Nitrophenyl phosphate phosphohydrolase, EC 3.1.3.1, 3.1.3.2, 3.1.3.41
   H2O + 4-Nitrophenyl phosphate → Phosphate + PNP  (cytosol)
   Genes: CMT41_RS13725 and CMT41_RS09885 and CMT41_RS13720
Subsystem: Aminobenzoate degradation

1. (S)-dihydroorotate:quinone oxidoreductase, EC 1.3.3.1, 1.3.5.2
   S-Dihydroorotate + Ubiquinone-8 → Orotate + Ubiquinol-8  (cytosol)
   Genes: CMT41_RS08300
Subsystem: superpathway of histidine, purine, and pyrimidine biosynthesis

1. D-glucose-6-phosphate:NADP+ 1-oxidoreductase, EC 1.1.1.363, 1.1.1.49
   NADP + D-glucose-6-phosphate ⇌ NADPH + H+ + 6-phospho-D-glucono-1-5-lactone  (cytosol)
   Genes: CMT41_RS09855
Subsystem: pentose phosphate pathway (oxidative branch) I

1. fatty-acid--CoA ligase (octadecenoate)
   ATP + CoA + octadecenoate → PPi + AMP + Octadecenoyl-CoA  (cytosol)
   Genes: CMT41_RS04765 and CMT41_RS15220 and CMT41_RS10650
Subsystem: Fatty acid activation

1. calcium transport in/out via proton antiporter, EC 2.A.19.-.-
   Ca2+ [extracellular space] + H+ [cytosol] → Ca2+ [cytosol] + H+ [extracellular space]
Subsystem: Transport, extracellular

1. b-ketoacyl synthetase (n-C14:0)
   12 NADPH + Acetyl-CoA + 17 H+ + 6 Malonyl-CoA → 5 H2O + 12 NADP + 7 CoA + 6 CO2 + Myristic acid  (cytosol)
Subsystem: Lipids

1. 4-Hydroxybenzaldehyde:NADP+ oxidoreductase, EC 1.2.1.7
   H2O + NADP + p-Hydroxybenzaldehyde → NADPH + 2 H+ + 4-Hydroxybenzoate  (cytosol)
Subsystem: Toluene degradation

1. L-Aspartate-4-semialdehyde hydro-lyase (adding pyruvate and cyclizing), EC 4.2.1.52
   Pyruvate + L-Aspartate4-semialdehyde → 2 H2O + H+ + Dihydrodipicolinate  (cytosol)
Subsystem: L-lysine biosynthesis I

1. heptosyltransferase I (LPS core synthesis), EC 2.4.-.-
   3 H+ + kdo2-lipid a + ADP-L-glycero-D-manno-heptose → ADP + heptosyl-kdo2-lipidA  (cytosol)
2. heptosyltransferase II (LPS core synthesis), EC 2.-.-.-
   ADP-L-glycero-D-manno-heptose + heptosyl-kdo2-lipidA → ADP + heptosyl-heptosyl-kdo2-lipidA  (cytosol)
Subsystem: Lipid A-core biosynthesis (E. coli K-12)

1. b-ketoacyl synthetase (n-C18:1)
   15 NADPH + Acetyl-CoA + 22 H+ + 8 Malonyl-CoA → 7 H2O + 15 NADP + 9 CoA + 8 CO2 + octadecenoate  (cytosol)
Subsystem: Fatty acid synthesis